UDP-β-L-rhamnose biosynthesis

Organism: Daucus carota subsp. Sativus
Source: CarrotCyc enzyme list, placed on PMN pathways by enzyme name (computationally predicted pathway/genome database)

Identifier: PWY-3261
Synonyms: UDP-L-rhamnose biosynthesis
Pathway class: UDP-sugar Biosynthesis
Part of: UDP-sugars interconversion
Evidence in the reference record: computational

Summary (from the reference record of this pathway):
General Information: L-Rhamnose is a component of the plant cell wall pectic polysaccharides rhamnogalacturonan I and rhamnogalacturonan II and is also present in diverse secondary metabolites incliding anthocyanins, flavonoids and triterpenoids. Rhamnosyl transferases have been shown to utilize UDP-β-L-rhamnose as the donor substrate [PMID 1939145, 15020741], although in mung bean (Vigna radiata), both dTDP-β-L-Rhamnose and UDP-β-L-rhamnose were reported to act as sugar donors for the rhamnosylation of flavonoids [PMID 13864832]. In general UDP-D-glucose is used in plants rather than dTDP-D-glucose as a precursor in the de novo synthesis of L-rhamnose. Pathway Characteristics: Although the biosynthesis of UDP-L-rhamnose from UDP-D-glucose in Arabidopsis is thought to occur in one step through trifunctional enzymes (see reaction UDP-α-D-glucose + NADPH + H+ = UDP-L-rhamnose + NADP+ + H2O) [PMID 11554483], a second route has been postulated which presumes two enzymatic steps: first the conversion of UDP-D-glucose into UDP-4-keto-6-deoxy-L-mannose via an unidentified UDP-D-glucose-4,6-dehydratase followed by a final conversion to UDP-L-rhamnose via NRS/ER, an enzyme which has been shown to be able to catalyse in vitro the conversion of UDP-4-keto-6-deoxy-L-mannose into UDP-L-rhamnose [PMID 15020741]. To date RHM1 (a paralog of MUM4 which has been postulated to have the trifunctional activity mention hereabove) has been shown to possess a dehydratase domain that can catalyze the conversion of UDP-D-glucose into the reaction intermediate UDP-4-dehydro-6-deoxy-D-glucose; the enzyme could not however be fully expressed in E. coli [PMID 16766693].

Steps:
1. UDP-α-D-glucose => H2O + UDP-4-dehydro-6-deoxy-α-D-glucose (EC 4.2.1.76; UDP-GLUCOSE-46-DEHYDRATASE-RXN)
   enzyme: UDP-glucose 4,6-dehydratase, encoded by DCAR_013782, DCAR_021044, DCAR_021043
2. UDP-4-dehydro-6-deoxy-α-D-glucose <=> UDP-4-dehydro-β-L-rhamnose (EC 5.1.3; RXN-18332)
   enzyme: UDP-4-dehydro-6-deoxy-alpha-D-glucose 3,5-epimerase, encoded by DCAR_006768, DCAR_000899, DCAR_013782, DCAR_021044, DCAR_021043
3. UDP-4-dehydro-β-L-rhamnose + NADPH + H+ => UDP-β-L-rhamnose + NADP+ (EC 1.1.1; RXN-10740)
   enzyme: UDP-4-keto-rhamnose-4-keto-reductase, encoded by DCAR_006768, DCAR_000899, DCAR_013782, DCAR_021044, DCAR_021043

Genes (5): DCAR_013782, DCAR_021044, DCAR_021043, DCAR_006768, DCAR_000899
